PHAs Metabolism in Acidovorax radicis N35
Subsystem of EMBL GEMs Acidovorax radicis N35, a genome-scale metabolic model of Acidovorax radicis N35. It holds 24 reactions and 3 genes.
The model file names no subsystems; reactions are grouped by the subsystem or pathway that their identifiers have in BiGG, VMH, KEGG or MetaCyc, so a group may be only a fragment of its pathway.

1. 3 Hydroxyacyl ACPCoA Transacylase
   (R)-3-Hydroxydecanoyl-[acyl-carrier protein] + CoA ⇌ Acyl carrier protein + (R)-Hydroxydecanoyl-CoA  (cytosol)

2. 3 Hydroxyacyl ACPCoA Transacylase
   (R)-3-Hydroxydodecanoyl-[acyl-carrier protein] + CoA ⇌ Acyl carrier protein + (R)-3-Hydroxydodecanoyl-CoA  (cytosol)

3. 3 Hydroxyacyl ACPCoA Transacylase
   (R)-3-Hydroxytetradecanoyl-[acyl-carrier protein] + CoA ⇌ Acyl carrier protein + (R)-3-hydroxytetradecanoyl-coa  (cytosol)

4. 3 Hydroxyacyl ACPCoA Transacylase
   (R)-3-Hydroxyhexanoyl-[acyl-carrier protein] + CoA ⇌ Acyl carrier protein + (R)-Hydroxyhexanoyl-CoA  (cytosol)

5. 3 Hydroxyacyl ACPCoA Transacylase
   (R)-3-Hydroxyoctanoyl-[acyl-carrier protein] + CoA ⇌ Acyl carrier protein + (R)-Hydroxyoctanoyl-CoA  (cytosol)

6. PHAPC80
   (R)-Hydroxyoctanoyl-CoA + Medium-chain length Polyhydroxyalkanoate growing. → CoA + C8:0-Medium-chain length Polyhydroxyalkanoate.  (cytosol)
   Genes: WP_010458924.1

7. DPHAPC80
   CoA + C8:0-Medium-chain length Polyhydroxyalkanoate. → (R)-Hydroxyoctanoyl-CoA + Medium-chain length Polyhydroxyalkanoate growing.  (cytosol)
   Genes: WP_010458229.1

8. 3R  3 Hydroxyacyl CoANADP oxidoreductase, EC 1.1.1.36
   3-Oxooctanoyl-CoA + H+ + NADPH ⇌ NADP+ + (R)-Hydroxyoctanoyl-CoA  (cytosol)
   Genes: WP_010463736.1

9. PHAPC100
   (R)-Hydroxydecanoyl-CoA + Medium-chain length Polyhydroxyalkanoate growing. → CoA + C10:0-Medium-chain length Polyhydroxyalkanoate.  (cytosol)
   Genes: WP_010458924.1

10. DPHAPC100
   CoA + C10:0-Medium-chain length Polyhydroxyalkanoate. → (R)-Hydroxydecanoyl-CoA + Medium-chain length Polyhydroxyalkanoate growing.  (cytosol)
   Genes: WP_010458229.1

11. 3R  3 Hydroxyacyl CoANADP oxidoreductase, EC 1.1.1.36
   3-Oxodecanoyl-CoA + H+ + NADPH ⇌ NADP+ + (R)-Hydroxydecanoyl-CoA  (cytosol)
   Genes: WP_010463736.1

12. PHAPC120
   (R)-3-Hydroxydodecanoyl-CoA + Medium-chain length Polyhydroxyalkanoate growing. → CoA + C12:0-Medium-chain length Polyhydroxyalkanoate.  (cytosol)
   Genes: WP_010458924.1

13. DPHAPC120
   CoA + C12:0-Medium-chain length Polyhydroxyalkanoate. → (R)-3-Hydroxydodecanoyl-CoA + Medium-chain length Polyhydroxyalkanoate growing.  (cytosol)
   Genes: WP_010458229.1

14. R  Hydroxyacyl CoANADP oxidoreductase
   3-Oxododecanoyl-CoA + H+ + NADPH ⇌ NADP+ + (R)-3-Hydroxydodecanoyl-CoA  (cytosol)
   Genes: WP_010463736.1

15. PHAPC121
   (R)-Hydroxydodecanoyl-5-en-CoA + Medium-chain length Polyhydroxyalkanoate growing. → CoA + C12:1-Medium-chain length Polyhydroxyalkanoate.  (cytosol)
   Genes: WP_010458924.1

16. DPHAPC121
   CoA + C12:1-Medium-chain length Polyhydroxyalkanoate. → (R)-Hydroxydodecanoyl-5-en-CoA + Medium-chain length Polyhydroxyalkanoate growing.  (cytosol)
   Genes: WP_010458229.1

17. PHAPC140
   (R)-3-hydroxytetradecanoyl-coa + Medium-chain length Polyhydroxyalkanoate growing. → CoA + C14:0-Medium-chain length Polyhydroxyalkanoate.  (cytosol)
   Genes: WP_010458924.1

18. DPHAPC140
   CoA + C14:0-Medium-chain length Polyhydroxyalkanoate. → (R)-3-hydroxytetradecanoyl-coa + Medium-chain length Polyhydroxyalkanoate growing.  (cytosol)
   Genes: WP_010458229.1

19. 3R  3 Hydroxyacyl CoANADP oxidoreductase, EC 1.1.1.36
   3-Oxotetradecanoyl-CoA + H+ + NADPH ⇌ NADP+ + (R)-3-hydroxytetradecanoyl-coa  (cytosol)
   Genes: WP_010463736.1

20. PHAPC141
   (R)-3-hydroxy-cis-myristol-7-eoyl-CoA + Medium-chain length Polyhydroxyalkanoate growing. → CoA + C14:1-Medium-chain length Polyhydroxyalkanoate.  (cytosol)
   Genes: WP_010458924.1

21. DPHAPC141
   CoA + C14:1-Medium-chain length Polyhydroxyalkanoate. → (R)-3-hydroxy-cis-myristol-7-eoyl-CoA + Medium-chain length Polyhydroxyalkanoate growing.  (cytosol)
   Genes: WP_010458229.1

22. PHAPC60
   (R)-Hydroxyhexanoyl-CoA + Medium-chain length Polyhydroxyalkanoate growing. → CoA + C6:0-Medium-chain length Polyhydroxyalkanoate  (cytosol)
   Genes: WP_010458924.1

23. DPHAPC60
   CoA + C6:0-Medium-chain length Polyhydroxyalkanoate → (R)-Hydroxyhexanoyl-CoA + Medium-chain length Polyhydroxyalkanoate growing.  (cytosol)
   Genes: WP_010458229.1

24. 3R  3 Hydroxyacyl CoANADP oxidoreductase, EC 1.1.1.36
   3-Oxohexanoyl-CoA + H+ + NADPH ⇌ NADP+ + (R)-Hydroxyhexanoyl-CoA  (cytosol)
   Genes: WP_010463736.1